Gut microbiome atlas model msp_1814: Vitamin B6 metabolism
Organism: unclassified Parabacteroides (metagenomic species pangenome msp_1814)
9 reactions.
The model file names no subsystems; reactions are grouped by the subsystem or pathway that their identifiers have in BiGG, VMH, KEGG or MetaCyc, so a group may be only a fragment of its pathway.

1. ATP:pyridoxal 5'-phosphotransferase (rxn00124), EC 2.7.1.35
   ATP + Pyridoxal -> ADP + Pyridoxal phosphate  (cytosol)

2. Pyridoxine:NADP+ 4-oxidoreductase (rxn01249), EC 1.1.1.65
   NADPH + H+ + Pyridoxal -> NADP + Pyridoxol  (cytosol)

3. ATP:pyridoxal 5'-phosphotransferase (rxn01396), EC 2.7.1.35
   ATP + Pyridoxol -> ADP + Pyridoxine phosphate  (cytosol)

4. ATP:pyridoxal 5'-phosphotransferase (rxn01807), EC 2.7.1.35
   ATP + PM -> ADP + Pyridoxamine phosphate  (cytosol)

5. 4-phospho-D-erythronate:NAD+ 2-oxidoreductase (rxn02939), EC 1.1.1.290
   NAD + 4-Phosphoerythronate <-> NADH + H+ + 2-Oxo-3-hydroxy-4-phosphobutanoate  (cytosol)

6. O-Phospho-4-hydroxy-L-threonine phospho-lyase (adding water) (rxn03446), EC 4.2.3.1
   H2O + 4-(Phosphonooxy)-threonine -> Phosphate + H+ + 4-Hydroxy-L-threonine  (cytosol)

7. NAD-dependent threonine 4-phosphate dehydrogenase (rxn03951), EC 1.1.1.262
   NAD + 4-(Phosphonooxy)-threonine <-> NADH + H+ + 2-Amino-3-oxo-4-phosphonooxybutyrate  (cytosol)

8. rxn05116
   H+ + 2-Amino-3-oxo-4-phosphonooxybutyrate -> CO2 + 3-Amino-2-oxopropyl phosphate  (cytosol)

9. pyridoxine 5'-phosphate synthase (rxn04070), EC 2.6.99.2
   1-deoxy-D-xylulose5-phosphate + 3-Amino-2-oxopropyl phosphate -> 2 H2O + Phosphate + 2 H+ + Pyridoxine phosphate  (cytosol)